Organism: Pseudonocardia hydrocarbonoxydans. Proteins placed by automatic annotation (unreviewed entries).

Member: molybdopterin molybdotransferase (EC 2.10.1.1). Genes: PHY01_02200 (A0A4Y3WG18), PHY01_02210 (A0A4Y3WHG6), PHY01_17850 (A0A4Y3WKT2), moeA (PHY01_28140, A0A4Y3WQH2), PHY01_31720 (A0A4Y3WT05)
  adenylyl-molybdopterin + molybdate = Mo-molybdopterin + AMP + H(+) [RHEA:35047]
Member: GTP 3',8-cyclase (EC 4.1.99.22). Genes: moaA (PHY01_31290, A0A4Y3WU28)
  GTP + AH2 + S-adenosyl-L-methionine = (8S)-3',8-cyclo-7,8-dihydroguanosine 5'-triphosphate + 5'-deoxyadenosine + L-methionine + A + H(+) [RHEA:49576]
Member: cyclic pyranopterin monophosphate synthase (EC 4.6.1.17). Genes: moaC (PHY01_31930, A0A4Y3WS42)
  (8S)-3',8-cyclo-7,8-dihydroguanosine 5'-triphosphate = cyclic pyranopterin phosphate + diphosphate [RHEA:49580]
Other members. Genes: PHY01_31940 (A0A4Y3WRL9)

Pathway: molybdopterin biosynthesis (cofactor biosynthesis) in Pseudonocardia hydrocarbonoxydans.
